Organism: Candidatus Photodesmus blepharonis. Proteins placed by automatic annotation (unreviewed entries).

Sub-pathway: isopentenyl diphosphate from 1-deoxy-D-xylulose 5-phosphate
Step 1 of 6: 1-deoxy-D-xylulose-5-phosphate reductoisomerase (EC 1.1.1.267). Genes: dxr (CF67_14130, A0A084CNY0)
  2-C-methyl-D-erythritol 4-phosphate + NADP(+) = 1-deoxy-D-xylulose 5-phosphate + NADPH + H(+) [RHEA:13717]
Step 2 of 6: 2-C-methyl-D-erythritol 4-phosphate cytidylyltransferase (EC 2.7.7.60). Genes: ispD (CF67_04092, A0A084CMR9)
  2-C-methyl-D-erythritol 4-phosphate + CTP + H(+) = 4-CDP-2-C-methyl-D-erythritol + diphosphate [RHEA:13429]
Step 3 of 6: 4-(cytidine 5'-diphospho)-2-C-methyl-D-erythritol kinase (EC 2.7.1.148). Genes: ispE (CF67_10023, A0A084CPC2)
  4-CDP-2-C-methyl-D-erythritol + ATP = 4-CDP-2-C-methyl-D-erythritol 2-phosphate + ADP + H(+) [RHEA:18437]
Step 4 of 6: 2-C-methyl-D-erythritol 2,4-cyclodiphosphate synthase (EC 4.6.1.12). Genes: ispF (CF67_04093, A0A084CMS0)
  4-CDP-2-C-methyl-D-erythritol 2-phosphate = 2-C-methyl-D-erythritol 2,4-cyclic diphosphate + CMP [RHEA:23864]
Step 5 of 6: (E)-4-hydroxy-3-methylbut-2-enyl-diphosphate synthase (flavodoxin) (EC 1.17.7.3). Genes: ispG (CF67_01016, A0A084CPF8)
  (2E)-4-hydroxy-3-methylbut-2-enyl diphosphate + oxidized [flavodoxin] + H2O + 2 H(+) = 2-C-methyl-D-erythritol 2,4-cyclic diphosphate + reduced [flavodoxin] [RHEA:43604]
Step 6 of 6: 4-hydroxy-3-methylbut-2-enyl diphosphate reductase (EC 1.17.7.4). Genes: ispH (CF67_05028, A0A084CMI2)
  isopentenyl diphosphate + 2 oxidized [2Fe-2S]-[ferredoxin] + H2O = (2E)-4-hydroxy-3-methylbut-2-enyl diphosphate + 2 reduced [2Fe-2S]-[ferredoxin] + 2 H(+) [RHEA:24488]
  dimethylallyl diphosphate + 2 oxidized [2Fe-2S]-[ferredoxin] + H2O = (2E)-4-hydroxy-3-methylbut-2-enyl diphosphate + 2 reduced [2Fe-2S]-[ferredoxin] + 2 H(+) [RHEA:24825]

Pathway: isopentenyl diphosphate biosynthesis via DXP pathway (isoprenoid biosynthesis) in Candidatus Photodesmus blepharonis.
